Arginine and proline metabolism - Nitrosomonas europaea
KEGG pathway neu00330
Organism: Nitrosomonas europaea (Prokaryotes > Bacteria > Betaproteobacteria > Nitrosomonas)
Genes are placed on KEGG's reference pathway by orthology. The organism may not use every step.
Class: Metabolism > Amino acid metabolism

## Proline biosynthesis, glutamate => proline (module M00015, complete in this genome)
Step 1: L-Glutamate => L-Glutamyl 5-phosphate. ATP + L-Glutamate <=> ADP + L-Glutamyl 5-phosphate (R00239, EC 2.7.2.11). Catalysed by glutamate 5-kinase: proB (NE1290).
Step 2: L-Glutamyl 5-phosphate => L-Glutamate 5-semialdehyde. L-Glutamate 5-semialdehyde + Orthophosphate + NADP+ <=> L-Glutamyl 5-phosphate + NADPH + H+ (R03313, EC 1.2.1.41). Catalysed by glutamate-5-semialdehyde dehydrogenase: proA (NE2158).
Step 3: L-Glutamate 5-semialdehyde <=> (S)-1-Pyrroline-5-carboxylate. L-Glutamate 5-semialdehyde <=> (S)-1-Pyrroline-5-carboxylate + H2O (R03314). Non-enzymatic.
Step 4: (S)-1-Pyrroline-5-carboxylate <=> L-Proline. L-Proline + NADP+ <=> (S)-1-Pyrroline-5-carboxylate + NADPH + H+ (R01251, EC 1.5.1.2). Catalysed by pyrroline-5-carboxylate reductase: proC (NE0393).

## Polyamine biosynthesis, arginine => agmatine => putrescine => spermidine (module M00133, partly present)
Step 1: L-Arginine => Agmatine. Reaction R00566. No gene is listed for this step.
Step 2: Agmatine => Putrescine. Agmatine + H2O <=> Putrescine + Urea (R01157, EC 3.5.3.11). Catalysed by agmatinase: NE1147.
Step 3: New starting compound: S-Adenosyl-L-methionine => S-Adenosylmethioninamine. S-Adenosyl-L-methionine + H+ <=> S-Adenosylmethioninamine + CO2 (R00178, EC 4.1.1.50). Catalysed by S-adenosylmethionine decarboxylase: NE0348.
Step 4: S-Adenosylmethioninamine + Putrescine => Spermidine. S-Adenosylmethioninamine + Putrescine <=> 5'-Methylthioadenosine + Spermidine (R01920, EC 2.5.1.16). Catalysed by spermidine synthase: speE (NE0347).

## Proline metabolism (module M00972, partly present)
Step 1: L-Ornithine <=> L-Glutamate 5-semialdehyde. L-Ornithine + 2-Oxoglutarate <=> L-Glutamate 5-semialdehyde + L-Glutamate (R00667, EC 2.6.1.13). Catalysed by ornithine--oxo-acid transaminase: NE0142.
Step 2: L-Glutamate 5-semialdehyde <=> (S)-1-Pyrroline-5-carboxylate. L-Glutamate 5-semialdehyde <=> (S)-1-Pyrroline-5-carboxylate + H2O (R03314). Non-enzymatic.
Step 3: (S)-1-Pyrroline-5-carboxylate <=> L-Proline. L-Proline + NAD+ <=> (S)-1-Pyrroline-5-carboxylate + NADH + H+ (R01248, EC 1.5.1.2). Catalysed by pyrroline-5-carboxylate reductase: proC. Alternatively: Reaction R01251 (proC), as in step 4 of module M00015.
Step 4: L-Proline => (S)-1-Pyrroline-5-carboxylate. Reaction R01253. No gene is listed for this step.

## Further reactions
- L-Ornithine => Putrescine. L-Ornithine <=> Putrescine + CO2 (R00670, EC 4.1.1.17). Catalysed by ornithine decarboxylase: speC (NE0909).
- L-1-Pyrroline-3-hydroxy-5-carboxylate => Hydroxyproline. Hydroxyproline + NAD+ <=> L-1-Pyrroline-3-hydroxy-5-carboxylate + NADH + H+ (R03291, EC 1.5.1.2). Catalysed by pyrroline-5-carboxylate reductase: proC.
- L-1-Pyrroline-3-hydroxy-5-carboxylate => Hydroxyproline. Hydroxyproline + NADP+ <=> L-1-Pyrroline-3-hydroxy-5-carboxylate + NADPH + H+ (R03293, EC 1.5.1.2). Catalysed by pyrroline-5-carboxylate reductase: proC.
- L-erythro-4-Hydroxyglutamate => (4R)-4-Hydroxy-2-oxoglutarate. L-erythro-4-Hydroxyglutamate + 2-Oxoglutarate <=> (4R)-4-Hydroxy-2-oxoglutarate + L-Glutamate (R05052, EC 2.6.1.1). Catalysed by aspartate aminotransferase: aatA (NE0786).
- L-erythro-4-Hydroxyglutamate => (4R)-4-Hydroxy-2-oxoglutarate. D-Aspartate + (4R)-4-Hydroxy-2-oxoglutarate <=> Oxaloacetate + L-erythro-4-Hydroxyglutamate (R05053, EC 2.6.1.21). Catalysed by D-alanine transaminase: NE1486.
- Peptide => L-Proline. Peptide + H2O <=> L-Proline + Peptide (R00135, EC 3.4.11.5). Catalysed by proline iminopeptidase: NE2295.

## Modules complete in this genome
- Proline biosynthesis, glutamate => proline (M00015)
